Organism: Hydrogenovibrio thermophilus. Proteins placed by automatic annotation (unreviewed entries).

Sub-pathway: 7,8-diaminononanoate from 8-amino-7-oxononanoate (SAM route)
Step 1 of 1: adenosylmethionine--8-amino-7-oxononanoate transaminase (EC 2.6.1.62). Genes: bioA (EPV75_01890, A0A451G4U5)
  (8S)-8-amino-7-oxononanoate + S-adenosyl-L-methionine = S-adenosyl-4-methylsulfanyl-2-oxobutanoate + (7R,8S)-7,8-diammoniononanoate [RHEA:16861]

Sub-pathway: biotin from 7,8-diaminononanoate
Step 1 of 2: dethiobiotin synthase (EC 6.3.3.3). Genes: bioD (EPV75_01820, A0A451G4T2)
  (7R,8S)-7,8-diammoniononanoate + CO2 + ATP = (4R,5S)-dethiobiotin + ADP + phosphate + 3 H(+) [RHEA:15805]
  (7R,8S)-8-amino-7-(carboxyamino)nonanoate + ATP = (4R,5S)-dethiobiotin + ADP + phosphate + H(+) [RHEA:63684]
Step 2 of 2: biotin synthase (EC 2.8.1.6). Genes: bioB (EPV75_10900, A0A410H5H3)
  (4R,5S)-dethiobiotin + (sulfur carrier)-SH + 2 reduced [2Fe-2S]-[ferredoxin] + 2 S-adenosyl-L-methionine = (sulfur carrier)-H + biotin + 2 5'-deoxyadenosine + 2 L-methionine + 2 oxidized [2Fe-2S]-[ferredoxin] [RHEA:22060]

Not placed at a step:
Member: malonyl-[acyl-carrier protein] O-methyltransferase (EC 2.1.1.197). Genes: bioC (EPV75_10915, A0A410H6G3)
  malonyl-[ACP] + S-adenosyl-L-methionine = malonyl-[ACP] methyl ester + S-adenosyl-L-homocysteine [RHEA:17105]
Member: 8-amino-7-oxononanoate synthase (EC 2.3.1.47). Genes: bioF (EPV75_10905, A0A410H5G6)
  6-carboxyhexanoyl-[ACP] + L-alanine + H(+) = (8S)-8-amino-7-oxononanoate + holo-[ACP] + CO2 [RHEA:42288]

Pathway: biotin biosynthesis (cofactor biosynthesis) in Hydrogenovibrio thermophilus.
